Clusters of the STRING functional association network
Organism: Juglans regia

Protein NPG1-like, and Hyccin: LOC108979953, LOC108987756, LOC108991205, LOC108992493, LOC108995987, LOC108999467, LOC109003242, LOC109009953, LOC109010724, LOC109012380, LOC109014051
Hyccin, and Protein NPG1-like: LOC108979953, LOC109003242, LOC109009953, LOC109012380, LOC109014051
Mixed, incl. YbeD-like domain superfamily, and Plant specific eukaryotic initiation factor 4B: LOC108994394, LOC108994461, LOC109003187, LOC109006574, LOC109019140
Mostly uncharacterized, incl. DDT domain, and Protein localization to cell periphery: LOC108979858, LOC108980820, LOC108981190, LOC108981315, LOC108982095, LOC108982101, LOC108982492, LOC108983078, LOC108983499, LOC108983795, LOC108987687, LOC108988578, LOC108990984, LOC108993358, LOC108993770, LOC108994155, LOC108994482, LOC108994637, LOC108996527, LOC108996554, LOC108997382, LOC108999861, LOC108999943, LOC109000737, LOC109000754, LOC109000898, LOC109001476, LOC109002777, LOC109003429, LOC109004075, LOC109006065, LOC109006673, LOC109007730, LOC109010170, LOC109010235, LOC109010529, LOC109011819, LOC109012301, LOC109012383, LOC109012442, LOC109013000, LOC109013157, LOC109013256, LOC109013257, LOC109014258, LOC109018270, LOC109018767, LOC109019367, LOC109019589, LOC109021173, LOC109021519
Mostly uncharacterized, incl. DDT domain, and Protein localization to cell periphery: LOC108979858, LOC108980820, LOC108981315, LOC108982095, LOC108982101, LOC108982492, LOC108983078, LOC108983499, LOC108983795, LOC108987687, LOC108988578, LOC108990984, LOC108993358, LOC108993770, LOC108994155, LOC108994482, LOC108994637, LOC108999861, LOC108999943, LOC109000737, LOC109000754, LOC109000898, LOC109001476, LOC109002777, LOC109003429, LOC109004075, LOC109006065, LOC109007730, LOC109010170, LOC109010235, LOC109010529, LOC109011819, LOC109012301, LOC109012383, LOC109012442, LOC109013000, LOC109013157, LOC109013256, LOC109013257, LOC109014258, LOC109018270, LOC109018767, LOC109019367, LOC109019589, LOC109021173, LOC109021519
Mostly uncharacterized, incl. DDT domain, and Nodulin homeobox protein: LOC108979858, LOC108980820, LOC108981315, LOC108982095, LOC108982101, LOC108982492, LOC108983078, LOC108983499, LOC108987687, LOC108988578, LOC108990984, LOC108993358, LOC108993770, LOC108994155, LOC108994482, LOC108994637, LOC108999861, LOC108999943, LOC109000737, LOC109000754, LOC109000898, LOC109001476, LOC109002777, LOC109003429, LOC109004075, LOC109007730, LOC109010529, LOC109011819, LOC109012383, LOC109012442, LOC109013000, LOC109013157, LOC109014258, LOC109018270, LOC109018767, LOC109019367, LOC109019589, LOC109021173, LOC109021519
Mostly uncharacterized, incl. ISWI-type complex, and GBF-interacting protein 1: LOC108980820, LOC108981315, LOC108982095, LOC108982101, LOC108983078, LOC108983499, LOC108988578, LOC108994155, LOC108994637, LOC108999943, LOC109000737, LOC109000754, LOC109002777, LOC109007730, LOC109010529, LOC109011819, LOC109012442, LOC109013157, LOC109014258, LOC109018270, LOC109018767, LOC109019367, LOC109019589, LOC109021173, LOC109021519
Mixed, incl. ISWI-type complex, and GBF-interacting protein 1: LOC108982095, LOC108982101, LOC108983499, LOC108988578, LOC108994155, LOC108994637, LOC108999943, LOC109000737, LOC109000754, LOC109007730, LOC109010529, LOC109012442, LOC109013157, LOC109019367, LOC109019589, LOC109021519
Mixed, incl. ISWI-type complex, and GBF-interacting protein 1: LOC108982095, LOC108982101, LOC108988578, LOC108994155, LOC108999943, LOC109000737, LOC109000754, LOC109013157, LOC109019367, LOC109019589, LOC109021519
Mixed, incl. GBF-interacting protein 1, and DBC1 and it homologs from diverse eukaryotes are a catalytically inactive version of the Nudix hydrolase (MutT) domain (PUBMED:18418069). DBC1 is predicted to bind NAD metabolites and regulate the activity of SIRT1 or related deacetylases by sensing ...: LOC108988578, LOC108999943, LOC109000754, LOC109013157, LOC109019367, LOC109021519
Mixed, incl. DDT domain, and Extended PHD (ePHD) domain: LOC108983499, LOC108994637, LOC109007730, LOC109010529, LOC109012442
Mixed, incl. Golgi-body localisation protein domain, and Coagulation factor 5/8 C-terminal domain: LOC108980820, LOC109002777, LOC109018270, LOC109018767, LOC109021173
Mostly uncharacterized, incl. Nodulin homeobox protein, and Transcription mediator complex subunit Med12: LOC108979858, LOC108982492, LOC108987687, LOC108990984, LOC108993358, LOC108993770, LOC108999861, LOC109000898, LOC109001476, LOC109003429, LOC109012383, LOC109013000
Mixed, incl. Nodulin homeobox protein, and Mediator complex subunit 13 C-terminal domain: LOC108979858, LOC108990984, LOC108993358, LOC109000898, LOC109012383
Microtubule minus-end, and Phox-associated domain: LOC109006065, LOC109010170, LOC109010235, LOC109012301, LOC109013256
Mixed, incl. Peroxin domain, and Midbody: LOC108985410, LOC108986177, LOC108987302, LOC108988506, LOC108989518, LOC108994417, LOC108996291, LOC109002003, LOC109002567, LOC109003427, LOC109005353, LOC109008498, LOC109009610, LOC109012854
Mixed, incl. Midbody, and Peroxin domain: LOC108985410, LOC108987302, LOC108989518, LOC108996291, LOC109002567, LOC109005353, LOC109009610
Mixed, incl. Histone H3-di/monomethyl-lysine-36 demethylase activity, and Domain of Unknown Function (DUF908): LOC108995245, LOC108998470, LOC109006771, LOC109008179, LOC109021170
Mediator complex: LOC108986875, LOC108990616, LOC108991737, LOC108994287, LOC108995047, LOC108996340, LOC108996363, LOC109001483, LOC109002616, LOC109003299, LOC109003491, LOC109005902, LOC109008653, LOC109011046, LOC109012067, LOC109019234, LOC109019939, LOC109021506, LOC109022193
Mediator complex: LOC108986875, LOC108990616, LOC108991737, LOC108994287, LOC108996340, LOC108996363, LOC109002616, LOC109003299, LOC109008653, LOC109012067, LOC109019234, LOC109019939, LOC109021506, LOC109022193
Mixed, incl. Mediator of RNA polymerase II transcription subunit 30, and Mediator complex, subunit Med19, metazoa: LOC108986875, LOC108994287, LOC108996363, LOC109002616, LOC109008653, LOC109021506
GPN-loop GTPase, and GTPase activity: LOC108989180, LOC108993328, LOC108994767, LOC108995762, LOC109000231, LOC109012376
Mixed, incl. FLC EXPRESSOR/FLX-like, and Heterochromatin assembly by small RNA: LOC108979537, LOC108984176, LOC108984184, LOC108985004, LOC108985047, LOC108985077, LOC108985346, LOC108985465, LOC108987193, LOC108992464, LOC108993044, LOC108996992, LOC109000963, LOC109001884, LOC109007740, LOC109008622, LOC109011754, LOC109012688, LOC109016200
Mixed, incl. FLC EXPRESSOR/FLX-like, and Heterochromatin assembly by small RNA: LOC108979537, LOC108984176, LOC108984184, LOC108985004, LOC108985047, LOC108985077, LOC108992464, LOC108993044, LOC109000963, LOC109001884, LOC109008622, LOC109011754, LOC109012688
Mixed, incl. Zinc finger, BED-type, and Frigida-like: LOC108979537, LOC108984184, LOC108985004, LOC108985047, LOC109000963, LOC109012688
Mixed, incl. ASXL, HARE-HTH domain, and KIX domain: LOC108984176, LOC108992464, LOC108993044, LOC109008622, LOC109011754
Mixed, incl. Plasma membrane fusion, and Cell cycle G2/M phase transition: LOC108984410, LOC108985673, LOC108988149, LOC108988714, LOC108989361, LOC108990457, LOC108994703, LOC108995873, LOC108996069, LOC108998133, LOC109001295, LOC109004899, LOC109005876, LOC109006074, LOC109010471, LOC109016339
Mixed, incl. Plasma membrane fusion, and Cell cycle G2/M phase transition: LOC108984410, LOC108988714, LOC108990457, LOC108994703, LOC108996069, LOC108998133, LOC109004899, LOC109005876, LOC109010471, LOC109016339
Plasma membrane fusion, and Cell cycle G2/M phase transition: LOC108984410, LOC108988714, LOC108990457, LOC108994703, LOC109016339
Mixed, incl. Sialylation, and Pyrrolo-quinoline quinone repeat: LOC108985673, LOC108988149, LOC108989361, LOC108995873, LOC109001295, LOC109006074
Heat shock protein binding, and Hsp70 protein: LOC108979500, LOC108979711, LOC108981403, LOC108982161, LOC108982691, LOC108982708, LOC108983156, LOC108983997, LOC108985063, LOC108985808, LOC108986329, LOC108986330, LOC108986328, LOC108986331, LOC108987766, LOC108988233, LOC108988901, LOC108988981, LOC108989228, LOC108990499, LOC108992166, LOC108992981, LOC108992988, LOC108993305, LOC108995183, LOC108996584, LOC108996885, LOC108997644, LOC108998996, LOC108998998, LOC108999256, LOC109001640, LOC109001783, LOC109002110, LOC109003348, LOC109003637, LOC109004462, LOC109004515, LOC109004971, LOC109005180, LOC109006102, LOC109006195, LOC109006581, LOC109006751, LOC109006827, LOC109006828, LOC109008445, LOC109010161, LOC109010982, LOC109012397, LOC109013165, LOC109013923, LOC109013926, LOC109014022, LOC109014599, LOC109016150, LOC109016268, LOC109018231, LOC109019013, LOC109020541
Mostly uncharacterized, incl. At5g01610-like superfamily, and Armadillo repeat protein ABAP1/ARIA: LOC108980487, LOC108981098, LOC108981463, LOC108981491, LOC108982617, LOC108983186, LOC108983891, LOC108985682, LOC108986100, LOC108986163, LOC108987474, LOC108988359, LOC108989336, LOC108989564, LOC108989814, LOC108992232, LOC108993355, LOC108994328, LOC108996601, LOC108998136, LOC108998901, LOC108999818, LOC109000690, LOC109001306, LOC109002703, LOC109002866, LOC109002889, LOC109003059, LOC109003654, LOC109004336, LOC109005071, LOC109005058, LOC109005865, LOC109006727, LOC109007203, LOC109007513, LOC109007747, LOC109007843, LOC109009314, LOC109010322, LOC109010456, LOC109014017, LOC109014275, LOC109014666, LOC109014711, LOC109016726, LOC109017194, LOC109018246, LOC109018260, LOC109018784, LOC109021200
Mostly uncharacterized, incl. Armadillo repeat protein ABAP1/ARIA, and Synaptotagmin-like mitochondrial-lipid-binding domain: LOC108980487, LOC108981098, LOC108981491, LOC108983891, LOC108985682, LOC108986100, LOC108988359, LOC108989564, LOC108989814, LOC108992232, LOC108998136, LOC108998901, LOC109000690, LOC109002703, LOC109002866, LOC109003059, LOC109003654, LOC109004336, LOC109005058, LOC109005865, LOC109006727, LOC109007203, LOC109007747, LOC109007843, LOC109009314, LOC109010322, LOC109010456, LOC109014017, LOC109014666, LOC109017194, LOC109018246, LOC109021200
MreB/Mbl protein, and DnaJ domain, conserved site: LOC108979711, LOC108981403, LOC108982161, LOC108982691, LOC108983997, LOC108985063, LOC108985808, LOC108986329, LOC108986330, LOC108986328, LOC108987766, LOC108988233, LOC108988901, LOC108988981, LOC108989228, LOC108990499, LOC108992166, LOC108992981, LOC108992988, LOC108993305, LOC108995183, LOC108996584, LOC108996885, LOC108998996, LOC108998998, LOC108999256, LOC109001640, LOC109001783, LOC109002110, LOC109003348, LOC109003637, LOC109004462, LOC109004515, LOC109004971, LOC109005180, LOC109006102, LOC109006195, LOC109006581, LOC109006751, LOC109006827, LOC109006828, LOC109008445, LOC109010161, LOC109012397, LOC109013165, LOC109013923, LOC109013926, LOC109014022, LOC109014599, LOC109016150, LOC109016268, LOC109018231, LOC109019013, LOC109020541
Mixed, incl. Armadillo repeat protein ABAP1/ARIA, and Golgi trans cisterna: LOC108981098, LOC108986100, LOC108988359, LOC108989564, LOC108989814, LOC108992232, LOC108998136, LOC108998901, LOC109000690, LOC109002703, LOC109002866, LOC109003059, LOC109003654, LOC109005058, LOC109006727, LOC109007203, LOC109007843, LOC109009314, LOC109010322, LOC109010456, LOC109014017, LOC109014666, LOC109017194, LOC109018246, LOC109021200
Mixed, incl. Golgi trans cisterna, and Domain of unknown function DUF629: LOC108981098, LOC108988359, LOC108989564, LOC108989814, LOC108998136, LOC109000690, LOC109002703, LOC109002866, LOC109003059, LOC109003654, LOC109006727, LOC109007203, LOC109007843, LOC109014666, LOC109017194, LOC109018246, LOC109021200
Mostly uncharacterized, incl. Protein PLASTID MOVEMENT IMPAIRED 1-like, and Tumour suppressing sub-chromosomal transferable candidate 4: LOC108981098, LOC108989814, LOC109000690, LOC109002866, LOC109003059, LOC109006727, LOC109007203, LOC109007843, LOC109014666, LOC109017194, LOC109018246
Mixed, incl. Protein PLASTID MOVEMENT IMPAIRED 1-like, and Tumour suppressing sub-chromosomal transferable candidate 4: LOC108981098, LOC108989814, LOC109000690, LOC109003059, LOC109006727
Mixed, incl. Hsp70 protein, and DnaJ domain, conserved site: LOC108979711, LOC108982161, LOC108982691, LOC108983997, LOC108985063, LOC108985808, LOC108986330, LOC108986328, LOC108988233, LOC108988901, LOC108989228, LOC108990499, LOC108992166, LOC108992981, LOC108992988, LOC108993305, LOC108995183, LOC108996584, LOC108996885, LOC108998996, LOC108998998, LOC108999256, LOC109001640, LOC109001783, LOC109002110, LOC109003348, LOC109003637, LOC109004462, LOC109004515, LOC109004971, LOC109005180, LOC109006102, LOC109006195, LOC109006581, LOC109006751, LOC109006827, LOC109006828, LOC109008445, LOC109010161, LOC109012397, LOC109013165, LOC109013926, LOC109014022, LOC109014599, LOC109016150, LOC109016268, LOC109018231, LOC109019013, LOC109020541
Mixed, incl. Hsp70 protein, and MreB/Mbl protein: LOC108979711, LOC108982161, LOC108982691, LOC108983997, LOC108985063, LOC108985808, LOC108986328, LOC108988233, LOC108988901, LOC108989228, LOC108992981, LOC108992988, LOC108993305, LOC108995183, LOC108996584, LOC108996885, LOC108998996, LOC108998998, LOC108999256, LOC109001640, LOC109001783, LOC109002110, LOC109003637, LOC109004462, LOC109004515, LOC109004971, LOC109005180, LOC109006102, LOC109006195, LOC109006581, LOC109006751, LOC109006827, LOC109006828, LOC109008445, LOC109010161, LOC109012397, LOC109013165, LOC109013926, LOC109014022, LOC109016150, LOC109016268, LOC109018231, LOC109019013, LOC109020541
